RNA polymerase in Candidatus Mycosynbacter amalyticus

Genome GCF_025273655.1 (Other_Bacteria); 4 of 16 orthologous groups present.

- RpoA, DNA-directed RNA polymerase, alpha subunit/40 kD subunit (COG0202): GII36_RS03030 (WP_260762298.1, 307 aa)
- RpoB, DNA-directed RNA polymerase, beta subunit/140 kD subunit (COG0085): GII36_RS03285 (WP_260762428.1, 1120 aa)
- RpoC, DNA-directed RNA polymerase, beta' subunit/160 kD subunit (COG0086): GII36_RS03280 (WP_260762425.1, 1277 aa)
- RpoD, DNA-directed RNA polymerase, sigma subunit (sigma70/sigma32) (COG0568): GII36_RS00600 (WP_260763641.1, 361 aa), GII36_RS01875 (WP_260764016.1, 348 aa)
Not found in this genome: RpoE (COG1595), RpoE (COG3343), RpoEps (COG5503), RpoF (COG1460), RpoN (COG1508), RpoZ (COG1758), FliA (COG1191), RPB5 (COG2012), RPB7 (COG1095), RPB9 (COG1594), RPB11 (COG1761), RPC10 (COG1996)
